EMBL GEMs Paracoccus denitrificans PD1222: Aromatic Compound degradation
Organism: Paracoccus denitrificans PD1222
6 reactions and 3 genes.
The model file names no subsystems; reactions are grouped by the subsystem or pathway that their identifiers have in BiGG, VMH, KEGG or MetaCyc, so a group may be only a fragment of its pathway.

1. Benzoylsuccinyl-CoA thiolase
   CoA + 4 H+ + O-Succinylbenzoyl-CoA ⇌ Succinyl-CoA + Benzoyl-CoA  (cytosol)

2. Succinyl:4-hydroxybenzoate CoA transferase
   4-Hydroxybenzoate + Succinyl-CoA ⇌ Succinate + 4 hydroxybenoyl CoA  (cytosol)

3. Benzaldehyde dehydrogenase, EC 1.2.1.29
   H2O + NAD+ + Benzaldehyde → 2 H+ + NADH + Benzoate  (cytosol)
   Genes: EO213_RS24975

4. Benzoate CoA ligase, EC 6.2.1.25
   ATP + CoA + 4 H+ + Benzoate → AMP + Diphosphate + Benzoyl-CoA  (cytosol)
   Genes: EO213_RS08760

5. VNDH 2, EC 1.2.1.64
   H2O + NAD+ + 4-Hydroxybenzaldehyde → 4-Hydroxybenzoate + 2 H+ + NADH  (cytosol)
   Genes: EO213_RS08800 or EO213_RS24975

6. 4-hydroxybenzoate--coenzyme A ligase, EC 6.2.1.27
   4-Hydroxybenzoate + ATP + CoA → AMP + Diphosphate + 4 hydroxybenoyl CoA  (cytosol)
   Genes: EO213_RS08760